Pathway: Arginine biosynthesis - Tomitella fengzijianii
KEGG pathway toy00220
Organism: Tomitella fengzijianii (Prokaryotes > Bacteria > Actinomycetota > Tomitella)
Genes are placed on KEGG's reference pathway by orthology. The organism may not use every step.
Class: Metabolism > Amino acid metabolism

[Ornithine biosynthesis, glutamate => ornithine (module M00028, complete in this genome)]
1. L-Glutamate => N-Acetyl-L-glutamate. Acetyl-CoA + L-Glutamate <=> CoA + N-Acetyl-L-glutamate (R00259, EC 2.3.1.1). Catalysed by amino-acid N-acetyltransferase: FO059_10355; glutamate N-acetyltransferase / amino-acid N-acetyltransferase: argJ (FO059_11250); N-acetylglutamate synthase: FO059_14880.
2. N-Acetyl-L-glutamate => N-Acetyl-L-glutamate 5-phosphate. ATP + N-Acetyl-L-glutamate <=> ADP + N-Acetyl-L-glutamate 5-phosphate (R02649, EC 2.7.2.8). Catalysed by acetylglutamate kinase: argB (FO059_11245).
3. N-Acetyl-L-glutamate 5-phosphate => N-Acetyl-L-glutamate 5-semialdehyde. N-Acetyl-L-glutamate 5-semialdehyde + Orthophosphate + NADP+ <=> N-Acetyl-L-glutamate 5-phosphate + NADPH + H+ (R03443, EC 1.2.1.38). Catalysed by N-acetyl-gamma-glutamyl-phosphate reductase: FO059_11255.
4. N-Acetyl-L-glutamate 5-semialdehyde => N-Acetylornithine. N-Acetylornithine + 2-Oxoglutarate <=> N-Acetyl-L-glutamate 5-semialdehyde + L-Glutamate (R02283, EC 2.6.1.11). Catalysed by acetylornithine/N-succinyldiaminopimelate aminotransferase: FO059_11240.
5. N-Acetylornithine <=> L-Ornithine. N-Acetylornithine + L-Glutamate <=> L-Ornithine + N-Acetyl-L-glutamate (R02282, EC 2.3.1.35). Catalysed by glutamate N-acetyltransferase / amino-acid N-acetyltransferase: argJ.

[Arginine biosynthesis, ornithine => arginine (module M00844, complete in this genome)]
1. Carbamoyl phosphate + L-Ornithine => L-Citrulline. Carbamoyl phosphate + L-Ornithine <=> Orthophosphate + L-Citrulline (R01398, EC 2.1.3.3). Catalysed by ornithine carbamoyltransferase: argF (FO059_11235).
2. L-Citrulline + L-Aspartate => N-(L-Arginino)succinate. ATP + L-Citrulline + L-Aspartate <=> AMP + Diphosphate + N-(L-Arginino)succinate (R01954, EC 6.3.4.5). Catalysed by argininosuccinate synthase: FO059_11225.
3. N-(L-Arginino)succinate => L-Arginine + Fumarate. N-(L-Arginino)succinate <=> Fumarate + L-Arginine (R01086, EC 4.3.2.1). Catalysed by argininosuccinate lyase: argH (FO059_11220).

[Ornithine-ammonia cycle (module M00978, partly present)]
1. Ammonia => L-Glutamine. ATP + L-Glutamate + Ammonia <=> ADP + Orthophosphate + L-Glutamine (R00253, EC 6.3.1.2). Catalysed by glutamine synthetase: glnA (FO059_12090), glnA (FO059_12130).
2. L-Glutamine => Carbamoyl phosphate. 2 ATP + L-Glutamine + HCO3- + H2O <=> 2 ADP + Orthophosphate + L-Glutamate + Carbamoyl phosphate (R00575, EC 6.3.5.5). Catalysed by carbamoyl-phosphate synthase large subunit: carB (FO059_09150); carbamoyl-phosphate synthase small subunit: carA (FO059_09155).
3. Carbamoyl phosphate => L-Citrulline. Reaction R01398 (argF), as in step 1 of module M00844.
4. L-Citrulline => N-(L-Arginino)succinate. Reaction R01954 (FO059_11225), as in step 2 of module M00844.
5. N-(L-Arginino)succinate => L-Arginine. Reaction R01086 (argH), as in step 3 of module M00844.
6. L-Arginine => CO2 + Ammonia. Reaction R13308. No gene is listed for this step.

[Further reactions]
- L-Glutamate <=> Ammonia. L-Glutamate + NAD+ + H2O <=> 2-Oxoglutarate + Ammonia + NADH + H+ (R00243, EC 1.4.1.2, 1.4.1.3). Catalysed by glutamate dehydrogenase (NAD(P)+): FO059_17220; glutamate dehydrogenase: FO059_13080.
- L-Glutamate <=> Ammonia. L-Glutamate + NADP+ + H2O <=> 2-Oxoglutarate + Ammonia + NADPH + H+ (R00248, EC 1.4.1.3, 1.4.1.4). Catalysed by glutamate dehydrogenase (NAD(P)+): FO059_17220; glutamate dehydrogenase (NADP+): FO059_08240.
- L-Glutamine => Ammonia. L-Glutamine + H2O <=> L-Glutamate + Ammonia (R00256, EC 3.5.1.2, 6.3.5.5). Catalysed by glutaminase: FO059_07420, glsA (FO059_12640); carbamoyl-phosphate synthase large subunit: carB; carbamoyl-phosphate synthase small subunit: carA; phosphoribosylformylglycinamidine synthase subunit PurQ / glutaminase: purQ (FO059_05215).
- 2-Oxoglutarate => L-Glutamate. L-Alanine + 2-Oxoglutarate <=> Pyruvate + L-Glutamate (R00258, EC 2.6.1.2). Catalysed by alanine-synthesizing transaminase: FO059_15520.

[Modules complete in this genome]
- Ornithine biosynthesis, glutamate => ornithine (M00028)
- Arginine biosynthesis, ornithine => arginine (M00844)
